Organism: Triticum dicoccoides
Source: MapMan bin assignment (PLAZA 5.0)

Genes assigned to this bin (4):
LOC119276168, LOC119268265, LOC119307710, LOC119299720

MapMan bin: Photosynthesis > photophosphorylation > photosystem II > photosynthetic acclimation > thylakoid grana stacking > regulatory factor (RIQ)
Identifier: 1.1.1.5.4.1
Parent bin: Photosynthesis > photophosphorylation > photosystem II > photosynthetic acclimation > thylakoid grana stacking
